Organism: Drymodes brunneopygia. Proteins placed by automatic annotation (unreviewed entries).

Member: phosphatidate phosphatase (EC 3.1.3.4); diacylglycerol diphosphate phosphatase (EC 3.6.1.75); 2-lysophosphatidate phosphatase (EC 3.1.3.106). Genes: Plpp1 (DRYBRU_R01161, A0A7L3KV11)
  a 1,2-diacyl-sn-glycero-3-phosphate + H2O = a 1,2-diacyl-sn-glycerol + phosphate [RHEA:27429]
  (9Z)-octadecenoyl-sn-glycero-3-phosphate + H2O = (9Z-octadecenoyl)-glycerol + phosphate [RHEA:50884]
  sphing-4-enine 1-phosphate + H2O = sphing-4-enine + phosphate [RHEA:27518]
  an N-acylsphing-4-enine 1-phosphate + H2O = an N-acylsphing-4-enine + phosphate [RHEA:33743]
  1,2-di-(9Z-octadecenoyl)-sn-glycero-3-phosphate + H2O = 1,2-di-(9Z-octadecenoyl)-sn-glycerol + phosphate [RHEA:43244]
  a monoacyl-sn-glycero-3-phosphate + H2O = a monoacylglycerol + phosphate [RHEA:46736]
  1,2-dihexadecanoyl-sn-glycero-3-phosphate + H2O = 1,2-dihexadecanoyl-sn-glycerol + phosphate [RHEA:43236]
  N-(octanoyl)-sphing-4-enine-1-phosphate + H2O = N-octanoylsphing-4-enine + phosphate [RHEA:62040]
  N-(9Z-octadecenoyl)-ethanolamine phosphate + H2O = N-(9Z-octadecenoyl) ethanolamine + phosphate [RHEA:62160]
  a 1,2-diacyl-sn-glycerol 3-diphosphate + H2O = a 1,2-diacyl-sn-glycero-3-phosphate + phosphate + H(+) [RHEA:27449]
  1-(9Z-octadecenoyl)-sn-glycero-3-phosphate + H2O = 1-(9Z-octadecenoyl)-sn-glycerol + phosphate [RHEA:39835]
  a 1-acyl-sn-glycero-3-phosphate + H2O = a 1-acyl-sn-glycerol + phosphate [RHEA:33155]
  1-hexadecanoyl-2-(9Z-octadecenoyl)-sn-glycero-3-phosphate + H2O = 1-hexadecanoyl-2-(9Z-octadecenoyl)-sn-glycerol + phosphate [RHEA:41255]
Other members. Genes: Plpp4 (DRYBRU_R03878, A0A7L3K785), Lpcat1 (DRYBRU_R01431, A0A7L3KGV5), Plpp5 (DRYBRU_R06718, A0A7L3KSV8)

Pathway: phospholipid metabolism (lipid metabolism) in Drymodes brunneopygia.
